S-adenosylmethioninamine biosynthesis in Cuneatibacter caecimuris

Class: Amine and polyamine biosynthesis. Proteins placed by automatic annotation (unreviewed entries).

Sub-pathway: S-adenosylmethioninamine from S-adenosyl-L-methionine
Step 1 of 1: adenosylmethionine decarboxylase (EC 4.1.1.50). Genes: speD (EV209_2732, A0A4Q7NZQ6)
  S-adenosyl-L-methionine + H(+) = S-adenosyl 3-(methylsulfanyl)propylamine + CO2 [RHEA:15981]
